# Ether lipid metabolism - Vibrio rotiferianus
KEGG pathway vro00565
Organism: Vibrio rotiferianus (Prokaryotes > Bacteria > other Gammaproteobacteria > Vibrio)
Derived from the reference map by orthology, which does not show that the pathway is active here.
Class: Metabolism > Lipid metabolism

Reactions
- O-1-Alk-1-enyl-2-acyl-sn-glycero-3-phosphoethanolamine => 1-(1-Alkenyl)-sn-glycero-3-phosphoethanolamine. O-1-Alk-1-enyl-2-acyl-sn-glycero-3-phosphoethanolamine + H2O <=> 1-(1-Alkenyl)-sn-glycero-3-phosphoethanolamine + Carboxylate (R07379, EC 3.1.1.4). Catalysed by phospholipase A1/A2: BSZ04_14140.
- 1-Radyl-2-acyl-sn-glycero-3-phosphocholine => 1-Organyl-2-lyso-sn-glycero-3-phosphocholine. 1-Radyl-2-acyl-sn-glycero-3-phosphocholine + H2O <=> 1-Organyl-2-lyso-sn-glycero-3-phosphocholine + Carboxylate (R07387, EC 3.1.1.4). Catalysed by phospholipase A1/A2: BSZ04_14140.
